Pathway: Arginine and proline metabolism - Isosphaera pallida
KEGG pathway ipa00330
Organism: Isosphaera pallida (Prokaryotes > Bacteria > Planctomycetota > Isosphaera)
Projected from a reference pathway through KEGG orthologs, so not all of it need apply to this organism.
Class: Metabolism > Amino acid metabolism

## Proline biosynthesis, glutamate => proline (module M00015, complete in this genome)
1. L-Glutamate => L-Glutamyl 5-phosphate. ATP + L-Glutamate <=> ADP + L-Glutamyl 5-phosphate (R00239, EC 2.7.2.11). Catalysed by glutamate 5-kinase: Isop_2063.
2. L-Glutamyl 5-phosphate => L-Glutamate 5-semialdehyde. L-Glutamate 5-semialdehyde + Orthophosphate + NADP+ <=> L-Glutamyl 5-phosphate + NADPH + H+ (R03313, EC 1.2.1.41). Catalysed by glutamate-5-semialdehyde dehydrogenase: Isop_3560.
3. L-Glutamate 5-semialdehyde <=> (S)-1-Pyrroline-5-carboxylate. L-Glutamate 5-semialdehyde <=> (S)-1-Pyrroline-5-carboxylate + H2O (R03314). Non-enzymatic.
4. (S)-1-Pyrroline-5-carboxylate <=> L-Proline. L-Proline + NADP+ <=> (S)-1-Pyrroline-5-carboxylate + NADPH + H+ (R01251, EC 1.5.1.2). Catalysed by pyrroline-5-carboxylate reductase: Isop_2107.

## Proline degradation, proline => glutamate (module M00970, complete in this genome)
1. L-Proline => (S)-1-Pyrroline-5-carboxylate. L-Proline + Quinone <=> (S)-1-Pyrroline-5-carboxylate + Hydroquinone (R01253, EC 1.5.5.2). Catalysed by RHH-type transcriptional regulator, proline utilization regulon repressor / proline dehydrogenase / delta 1-pyrroline-5-carboxylate dehydrogenase: Isop_0123.
2. (S)-1-Pyrroline-5-carboxylate <=> L-Glutamate 5-semialdehyde. L-Glutamate 5-semialdehyde <=> (S)-1-Pyrroline-5-carboxylate + H2O (R03314). Non-enzymatic.
3. L-Glutamate 5-semialdehyde => L-Glutamate. L-Glutamate 5-semialdehyde + NADP+ + H2O <=> L-Glutamate + NADPH + H+ (R13148, EC 1.2.1.88). Catalysed by RHH-type transcriptional regulator, proline utilization regulon repressor / proline dehydrogenase / delta 1-pyrroline-5-carboxylate dehydrogenase: Isop_0123.

## Further reactions
L-Arginine => Agmatine. L-Arginine <=> Agmatine + CO2 (R00566, EC 4.1.1.19). Catalysed by arginine decarboxylase: Isop_3291.
N4-Acetylaminobutanal => 4-Acetamidobutanoate. N4-Acetylaminobutanal + NAD+ + H2O <=> 4-Acetamidobutanoate + NADH + H+ (R05050, EC 1.2.1.3). Catalysed by aldehyde dehydrogenase (NAD+): Isop_1288.
(S)-1-Pyrroline-5-carboxylate <=> L-Proline. L-Proline + NAD+ <=> (S)-1-Pyrroline-5-carboxylate + NADH + H+ (R01248, EC 1.5.1.2). Catalysed by pyrroline-5-carboxylate reductase: Isop_2107.
Agmatine => N-Carbamoylputrescine. Agmatine + H2O <=> N-Carbamoylputrescine + Ammonia (R01416, EC 3.5.3.12). Catalysed by agmatine deiminase: Isop_0573.
N-Carbamoylputrescine => Putrescine. N-Carbamoylputrescine + H2O <=> Putrescine + CO2 + Ammonia (R01152, EC 3.5.1.53). Catalysed by N-carbamoylputrescine amidase: Isop_0572.
4-Aminobutyraldehyde => 4-Aminobutanoate. 4-Aminobutyraldehyde + NADP+ + H2O <=> 4-Aminobutanoate + NADPH + H+ (R01986, EC 1.2.1.3). Catalysed by aldehyde dehydrogenase (NAD+): Isop_1288.
4-Aminobutyraldehyde => 4-Aminobutanoate. 4-Aminobutyraldehyde + NAD+ + H2O <=> 4-Aminobutanoate + NADH + H+ (R02549, EC 1.2.1.3). Catalysed by aldehyde dehydrogenase (NAD+): Isop_1288.
Creatinine <=> Creatine. Creatinine + H2O <=> Creatine (R01884, EC 3.5.2.10). Catalysed by creatinine amidohydrolase: Isop_0661.
L-Glutamate 5-semialdehyde => L-Glutamate. L-Glutamate 5-semialdehyde + NAD+ + H2O <=> L-Glutamate + NADH + H+ (R00245, EC 1.2.1.88). Catalysed by RHH-type transcriptional regulator, proline utilization regulon repressor / proline dehydrogenase / delta 1-pyrroline-5-carboxylate dehydrogenase: Isop_0123.
(S)-1-Pyrroline-5-carboxylate => L-Glutamate. (S)-1-Pyrroline-5-carboxylate + NAD+ + 2 H2O <=> L-Glutamate + NADH + H+ (R00707, EC 1.2.1.88). Catalysed by RHH-type transcriptional regulator, proline utilization regulon repressor / proline dehydrogenase / delta 1-pyrroline-5-carboxylate dehydrogenase: Isop_0123.
L-1-Pyrroline-3-hydroxy-5-carboxylate => Hydroxyproline. Hydroxyproline + NAD+ <=> L-1-Pyrroline-3-hydroxy-5-carboxylate + NADH + H+ (R03291, EC 1.5.1.2). Catalysed by pyrroline-5-carboxylate reductase: Isop_2107.
L-1-Pyrroline-3-hydroxy-5-carboxylate => Hydroxyproline. Hydroxyproline + NADP+ <=> L-1-Pyrroline-3-hydroxy-5-carboxylate + NADPH + H+ (R03293, EC 1.5.1.2). Catalysed by pyrroline-5-carboxylate reductase: Isop_2107.
L-4-Hydroxyglutamate semialdehyde => L-erythro-4-Hydroxyglutamate. L-erythro-4-Hydroxyglutamate + NADH + H+ <=> L-4-Hydroxyglutamate semialdehyde + NAD+ + H2O (R05051, EC 1.2.1.88). Catalysed by RHH-type transcriptional regulator, proline utilization regulon repressor / proline dehydrogenase / delta 1-pyrroline-5-carboxylate dehydrogenase: Isop_0123.
L-erythro-4-Hydroxyglutamate => (4R)-4-Hydroxy-2-oxoglutarate. L-erythro-4-Hydroxyglutamate + 2-Oxoglutarate <=> (4R)-4-Hydroxy-2-oxoglutarate + L-Glutamate (R05052, EC 2.6.1.1). Catalysed by aspartate aminotransferase: Isop_0587.
L-erythro-4-Hydroxyglutamate => (4R)-4-Hydroxy-2-oxoglutarate. D-Aspartate + (4R)-4-Hydroxy-2-oxoglutarate <=> Oxaloacetate + L-erythro-4-Hydroxyglutamate (R05053, EC 2.6.1.21). Catalysed by D-alanine transaminase: Isop_0458.
L-1-Pyrroline-3-hydroxy-5-carboxylate => L-erythro-4-Hydroxyglutamate. L-1-Pyrroline-3-hydroxy-5-carboxylate + NAD+ + 2 H2O <=> L-erythro-4-Hydroxyglutamate + NADH + H+ (R04444, EC 1.2.1.88). Catalysed by RHH-type transcriptional regulator, proline utilization regulon repressor / proline dehydrogenase / delta 1-pyrroline-5-carboxylate dehydrogenase: Isop_0123.
L-1-Pyrroline-3-hydroxy-5-carboxylate => L-erythro-4-Hydroxyglutamate. L-1-Pyrroline-3-hydroxy-5-carboxylate + NADP+ + 2 H2O <=> L-erythro-4-Hydroxyglutamate + NADPH + H+ (R04445, EC 1.2.1.88). Catalysed by RHH-type transcriptional regulator, proline utilization regulon repressor / proline dehydrogenase / delta 1-pyrroline-5-carboxylate dehydrogenase: Isop_0123.

## Modules complete in this genome
Proline biosynthesis, glutamate => proline (M00015)
Proline degradation, proline => glutamate (M00970)
